Thiamine diphosphate biosynthesis in Pseudolysinimonas yzui

Class: Cofactor biosynthesis. Proteins placed by automatic annotation (unreviewed entries).

Sub-pathway: thiamine diphosphate from thiamine phosphate
Step 1 of 1: thiamine-phosphate kinase (EC 2.7.4.16). Genes: thiL (GCM10011600_02750, A0A8J3GN27)
  thiamine phosphate + ATP = thiamine diphosphate + ADP [RHEA:15913]
